DUMP biosynthesis in Reinekea forsetii

Class: Pyrimidine metabolism. Proteins placed by automatic annotation (unreviewed entries).

Sub-pathway: dUMP from dCTP (dUTP route)
Step 2 of 2: dUTP diphosphatase (EC 3.6.1.23). Genes: dut (REIFOR_03232, A0A2K8KUC5)
  dUTP + H2O = dUMP + diphosphate + H(+) [RHEA:10248]
